A KEGG organism pathway
Organism: Fulmarus glacialis (Northern fulmar) (Eukaryotes > Animals > Birds > other Neoaves)
Projected from a reference pathway through KEGG orthologs, so not all of it need apply to this organism.

## Interactions and regulation (reference wiring, genes placed by orthology)
  Key: -> activation, -| inhibition, => induced expression, =| repressed expression, --- binding, -+- dissociation, ..> indirect effect, -/- lost interaction, ... state change.
  RAB5A/RAB5C --- PIK3C3
  RAB7A/RAB7B --- RILP
  RILP --- the complex of DYNC1H1 group (DYNC1H1, DYNC1LI1, DYNC1LI2, DYNC2LI1, DYNLL2, DYNLRB2, DYNLRB1, DYNLT3, DYNLT1, 104079269 [DYNC1I], 104084416 [DYNC1I], 104070064 [DYNLL], 104072503 [DYNLL]) + DCTN2 group (DCTN2, DCTN3, DCTN4, DCTN5, DCTN6, ACTR1A, ACTR10)
  the complex of DYNC1H1 group + DCTN2 group --- the complex of 104072922 [TUBA] group (104072922 [TUBA], 104073269 [TUBA], 104079449 [TUBA], 104080058 [TUBA], 104081763 [TUBA], 104081764 [TUBA]) + TUBB6 group (TUBB6, 104071683 [TUBB], 104078322 [TUBB], 104079636 [TUBB])
  RAB7A/RAB7B --- FYCO1
  FYCO1 --- KIF5C group (KIF5C, KIF5B, KLC1, 104079216 [KLC])
  KIF5C group --- the complex of 104072922 [TUBA] group + TUBB6 group
  ARL8A/104080008 [ARL8]/104082707 [ARL8] --- PLEKHM2
  PLEKHM2 -> KIF5C group
  PLEKHM2 -| RAB9A/RAB9B
  RAB9A/RAB9B -> M6PR (indirect effect)
  RAB9A/RAB9B --- GCC2
  PFN4/PFN2/PFN3 -> ACTB/104072104 [ACTB_G1]/104081166 [ACTB_G1] (indirect effect)
  RALA -> the complex of EXOC2 + EXOC5
  104081270 [ARHGEF26] -> RHOG
  RHOG -> ELMO2
  CDC42 -> NOD1; PAK1/PAK3 (indirect effect)
  PAK1/PAK3 -> RAF1 (phosphorylation)
  RAF1 -> MAP2K1/MAP2K2 (phosphorylation)
  MAP2K1/MAP2K2 -> 104077072 [ERK] (phosphorylation)
  104077072 [ERK] -> JUN
  JUN => 104075014 [IL1B]; IL6; 104071183 [IL8] group (104071183 [IL8], 104071853 [IL8], 104079779 [IL8], 104080844 [IL8])
  NOD1 -> RIPK2/104079004 [RIPK2]
  RIPK2/104079004 [RIPK2] -> NFKB1 (indirect effect)
  NFKB1 => 104075014 [IL1B]; IL6; 104071183 [IL8] group
  RHOA -> ROCK2
  RHOA -> NOD1 (indirect effect)
  ROCK2 -> 104073931 [FHOD1]; MYL2 group (MYL2, MYL7, 104076692 [MYL9], 104070956 [MYL10], 104071639 [MYL12], 104083551 [MYL12]) (phosphorylation)
  RAC1 -> NOD1; PAK1/PAK3 (indirect effect)
  RAC1 -> the complex of WASF3 + ABI1 + NCKAP1 + 104075408 [CYFIP]/104080878 [CYFIP]
  the complex of WASF3 + ABI1 + NCKAP1 + 104075408 [CYFIP]/104080878 [CYFIP] -> ACTR2 group (ACTR2, ACTR3, ARPC5, ARPC3, ARPC1A, ARPC2, 104069546 [ACTR3], 104081533 [ARPC4])
  ACTR2 group -> ACTB/104072104 [ACTB_G1]/104081166 [ACTB_G1]
  PIK3CA group (PIK3CA, PIK3CB, PIK3CD, PIK3CG, PIK3C2A) is linked to CYTH3/CYTH4/104074029 [CYTH] via Phosphatidylinositol-3,4,5-trisphosphate
  PIK3CA group is linked to SNX18/SNX33/104069190 [SNX9_18_33] via 1-Phosphatidyl-1D-myo-inositol 3,4-bisphosphate
  SNX18/SNX33/104069190 [SNX9_18_33] -> WASL (indirect effect)
  CYTH3/CYTH4/104074029 [CYTH] -> ARF6
  ARF6 -> ARF1
  ARF1 -> the complex of WASF3 + ABI1 + NCKAP1 + 104075408 [CYFIP]/104080878 [CYFIP]
  HSP90AB1/HSP90AA1/HSP90B1 -> RIPK2/104079004 [RIPK2]
  CSE1L -> KPNA4/KPNA3
  KPNA4/KPNA3 -> NFKB1
  Lipopolysaccharide -> CD14
  CD14 -> the complex of LY96 + TLR4
  the complex of LY96 + TLR4 -> the complex of MYD88 + TIRAP
  the complex of MYD88 + TIRAP -> IRAK4
  IRAK4 -> TRAF6
  TRAF6 -> TAB1/TAB2/TAB3
  TAB1/TAB2/TAB3 -> the complex of 104069132 [IKBKB] + CHUK; MAP2K3/MAP2K6; MAP2K4 (phosphorylation)
  the complex of 104069132 [IKBKB] + CHUK -> NFKBIA; RPS3 (phosphorylation)
  NFKBIA -+- NFKB1
  RPS3 -> NFKB1
  MAP2K4 -> MAPK8/MAPK9 (phosphorylation)
  MAPK8/MAPK9 -> JUN (phosphorylation)
  MAP2K3/MAP2K6 -> 104077072 [ERK]; MAPK14 group (MAPK14, MAPK13, 104069378 [P38], 104071309 [P38]) (phosphorylation)
  MAPK14 group -> JUN
  104069477 [TLR2]/104077048 [TLR2] -> the complex of MYD88 + TIRAP
  the complex of MYD88 + TIRAP -> IRAK4
  the complex of SKP1 + FBXO22 -> NFKBIA (ubiquitination)
  TLR5 -> MYD88
  MYD88 -> IRAK4
  104073353 [HRAS] -> RAF1
  CTNNB1 -> TCF7L2/104083813 [LEF1]
  104078328 [TNFRSF1A] -> the complex of TRADD + TRAF2 + RIPK1 + 104070819 [BIRC2_3]
  the complex of TRADD + TRAF2 + RIPK1 + 104070819 [BIRC2_3] -> TAB1/TAB2/TAB3; FADD
  FADD -> 104082182 [CASP8]
  104082182 [CASP8] -> CASP3; CASP7/104073943 [CASP7]
  GAPDH -> the complex of TRADD + TRAF2 + RIPK1 + 104070819 [BIRC2_3]
  RHOH/104074389 [RHOB] -> AKT1/AKT2 (indirect effect)
  AKT1/AKT2 -| CASP3 (indirect effect)
  TRAF6 -| BCL2 (indirect effect)
  TRAF6 -> BAK1 (indirect effect)
  BAK1 -> 104069639 [CYC]/104071942 [CYC] (indirect effect)
  104071065 [TNFSF10] -> 104076004 [TNFRSF10A_B]
  104076004 [TNFRSF10A_B] -> FADD
  AKT1/AKT2 -| 104075256 [CASP1] (indirect effect)
  104075256 [CASP1] -> 104075256 [CASP1] (indirect effect)
  104075256 [CASP1] -> IL18; 104075014 [IL1B]
  RAC1 -> 104075256 [CASP1] (indirect effect)
  104075256 [CASP1] -> 104075256 [CASP1] (indirect effect)

## Genes
  PODXL (104079895): podocalyxin [K06817]
  PTPRC (104079172): receptor-type tyrosine-protein phosphatase C [K06478; EC 3.1.3.48]
  RAB5A (104074858): ras-related protein Rab-5A isoform X1 [K07887]
  RAB5C (104071624): ras-related protein Rab-5C isoform X1 [K07889]
  PIK3C3 (104069567): phosphatidylinositol 3-kinase catalytic subunit type 3 [K00914; EC 2.7.1.137]
  RAB7A (104071483): ras-related protein Rab-7a isoform X1 [K07897; EC 3.6.5.2]
  RAB7B (104076607): ras-related protein Rab-7b [K07898]
  PLEKHM1 (104071318): pleckstrin homology domain-containing family M member 1 [K23282]
  VPS11 (104082538): vacuolar protein sorting-associated protein 11 homolog [K20179]
  VPS18 (104078498): vacuolar protein sorting-associated protein 18 homolog [K20181]
  VPS33A (104078512): vacuolar protein sorting-associated protein 33A [K20182]
  VPS39 (104075117): vam6/Vps39-like protein [K20183]
  VPS41 (104078807): vacuolar protein sorting-associated protein 41 homolog isoform X1 [K20184]
  RILP (104076620): rab-interacting lysosomal protein [K13883]
  DYNC1H1 (104080195): LOW QUALITY PROTEIN: cytoplasmic dynein 1 heavy chain 1 [K10413]
  104079269: cytoplasmic dynein 1 intermediate chain 2 isoform X1 [K10415]
  104084416: cytoplasmic dynein 1 intermediate chain 1 [K10415]
  DYNC1LI1 (104075269): cytoplasmic dynein 1 light intermediate chain 1 [K10416]
  DYNC1LI2 (104082040): cytoplasmic dynein 1 light intermediate chain 2 [K10416]
  DYNC2LI1 (104073519): cytoplasmic dynein 2 light intermediate chain 1 [K10417]
  104070064: dynein light chain 1, cytoplasmic-like [K10418]
  104072503: dynein light chain 1, cytoplasmic-like [K10418]
  DYNLL2 (104083483): dynein light chain 2, cytoplasmic [K10418]
  DYNLRB2 (104075778): dynein light chain roadblock-type 2 [K10419]
  DYNLRB1 (104080312): dynein light chain roadblock-type 1 [K10419]
  DYNLT3 (104071040): dynein light chain Tctex-type 3 [K10420]
  DYNLT1 (104071496): dynein light chain Tctex-type 1 [K10420]
  DCTN2 (104077214): dynactin subunit 2 [K10424]
  DCTN3 (104069775): dynactin subunit 3 [K10425]
  DCTN4 (104082795): dynactin subunit 4 isoform X1 [K10426]
  DCTN5 (104071880): dynactin subunit 5 isoform X1 [K10427]
  DCTN6 (104081496): dynactin subunit 6 [K10428]
  ACTR1A (104082774): alpha-centractin [K16575]
  ACTR10 (104076162): actin-related protein 10 [K16576]
  104072922: tubulin alpha-3 chain [K07374]
  104073269: tubulin alpha-3 chain isoform X1 [K07374]
  104079449: tubulin alpha-5 chain [K07374]
  104080058: tubulin alpha-8 chain [K07374]
  104081763: tubulin alpha-4 chain-like [K07374]
  104081764: tubulin alpha-4 chain isoform X1 [K07374]
  104071683: tubulin beta-7 chain [K07375]
  104078322: tubulin beta-6 chain isoform X1 [K07375]
  TUBB6 (104079524): tubulin beta-6 chain [K07375]
  104079636: tubulin beta chain isoform X1 [K07375]
  FYCO1 (104081628): FYVE and coiled-coil domain-containing protein 1 [K21954]
  ARL8A (104071078): ADP-ribosylation factor-like protein 8A [K07955]
  104080008: ADP-ribosylation factor-like protein 8B [K07955]
  104082707: ADP-ribosylation factor-like protein 8A [K07955]
  PLEKHM2 (104073892): LOW QUALITY PROTEIN: pleckstrin homology domain-containing family M member 2 [K15348]
  KIF5C (104076882): kinesin heavy chain isoform 5C [K10396; EC 5.6.1.3]
  KIF5B (104084196): kinesin-1 heavy chain [K10396; EC 5.6.1.3]
  104079216: kinesin light chain 1-like [K10407]
  KLC1 (104080787): kinesin light chain 1 isoform X1 [K10407]
  ACBD3 (104073172): Golgi resident protein GCP60 [K23935]
  RHOA (104080538): transforming protein RhoA [K04513]
  M6PR (104083584): cation-dependent mannose-6-phosphate receptor [K10089]
  RAB9A (104072474): ras-related protein Rab-9A [K07899]
  RAB9B (104078999): ras-related protein Rab-9B [K07900]
  GCC2 (104071130): GRIP and coiled-coil domain-containing protein 2 [K20282]
  PFN4 (104069375): profilin-4 [K05759]
  PFN2 (104081361): profilin-2 [K05759]
  PFN3 (104081523): profilin-3 [K05759]
  EXOC7 (104076284): exocyst complex component 7 [K07195]
  EXOC5 (104073789): exocyst complex component 5 [K19984]
  EXOC2 (104077531): exocyst complex component 2 [K17637]
  RALA (104075723): ras-related protein Ral-A [K07834]
  104072104: actin, cytoplasmic type 5 isoform X1 [K05692]
  ACTB (104075348): actin, cytoplasmic 1 [K05692]
  104081166: actin, cytoplasmic 1 isoform X1 [K05692]
  ANXA2 (104069489): annexin A2 [K17092]
  RHOJ (104078385): rho-related GTP-binding protein RhoJ [K07864]
  104081270: rho guanine nucleotide exchange factor 26-like [K13744]
  RHOG (104072472): rho-related GTP-binding protein RhoG [K07863]
  ELMO2 (104081637): engulfment and cell motility protein 2 [K18985]
  ROCK2 (104084359): rho-associated protein kinase 2 [K17388; EC 2.7.11.39]
  MYL2 (104074066): myosin regulatory light chain 2, ventricular/cardiac muscle isoform [K10351]
  MYL7 (104071014): myosin regulatory light chain 2, atrial isoform [K12754]
  104076692: myosin regulatory light polypeptide 9 isoform X1 [K12755]
  104070956: myosin regulatory light chain 2B, cardiac muscle isoform [K12756]
  104071639: myosin regulatory light chain 2, smooth muscle minor isoform isoform X1 [K12757]
  104083551: myosin regulatory light chain 2, smooth muscle minor isoform-like isoform X1 [K12757]
  104073931: FH1/FH2 domain-containing protein 1-like [K23938]
  CDC42 (104076721): cell division control protein 42 homolog isoform X1 [K04393]
  RAC1 (104071456): ras-related C3 botulinum toxin substrate 1 [K04392]
  NCKAP1 (104080634): nck-associated protein 1 [K05750]
  104075408: cytoplasmic FMR1-interacting protein 2 isoform X1 [K05749]
  104080878: cytoplasmic FMR1-interacting protein 1 [K05749]
  ABI1 (104082562): abl interactor 1 [K23649]
  WASF3 (104073719): wiskott-Aldrich syndrome protein family member 3 [K06083]
  ACTR2 (104079429): actin-related protein 2 [K17260]
  104069546: actin-related protein 3B [K18584]
  ACTR3 (104076713): actin-related protein 3 [K18584]
  ARPC1A (104079629): actin-related protein 2/3 complex subunit 1A [K05757]
  ARPC2 (104078960): actin-related protein 2/3 complex subunit 2 [K05758]
  ARPC3 (104080980): actin-related protein 2/3 complex subunit 3 [K05756]
  104081533: LOW QUALITY PROTEIN: actin-related protein 2/3 complex subunit 4-like [K05755]
  ARPC5 (104083921): actin-related protein 2/3 complex subunit 5 [K05754]
  PAK1 (104082017): serine/threonine-protein kinase PAK 1 isoform X1 [K04409; EC 2.7.11.1]
  PAK3 (104078761): serine/threonine-protein kinase PAK 3 isoform X1 [K05733; EC 2.7.11.1]
  PIK3CA (104069747): phosphatidylinositol 4,5-bisphosphate 3-kinase catalytic subunit alpha isoform [K00922; EC 2.7.1.153]
  PIK3CB (104073008): phosphatidylinositol 4,5-bisphosphate 3-kinase catalytic subunit beta isoform [K00922; EC 2.7.1.153]
  PIK3CD (104083406): phosphatidylinositol 4,5-bisphosphate 3-kinase catalytic subunit delta isoform isoform X1 [K00922; EC 2.7.1.153]
  PIK3CG (104084267): phosphatidylinositol 4,5-bisphosphate 3-kinase catalytic subunit gamma isoform [K21289; EC 2.7.1.153]
  PIK3C2A (104081189): phosphatidylinositol 4-phosphate 3-kinase C2 domain-containing subunit alpha [K00923; EC 2.7.1.154]
  CYTH3 (104073734): cytohesin-3 isoform X1 [K18441]
  104074029: cytohesin-1-like [K18441]
  CYTH4 (104080659): cytohesin-4 [K18441]
  ARF6 (104072347): ADP-ribosylation factor 6 [K07941]
  ARF1 (104081586): ADP-ribosylation factor 1 [K07937]
  104069190: sorting nexin-9-like [K17923]
  SNX18 (104072827): sorting nexin-18 [K17923]
  SNX33 (104074272): LOW QUALITY PROTEIN: sorting nexin-33 [K17923]
  WASL (104074926): neural Wiskott-Aldrich syndrome protein isoform X1 [K23612]
  104069477: toll-like receptor 2 type-1 [K10159]
  104077048: toll-like receptor 2 type-2 [K10159]
  TIRAP (104078018): LOW QUALITY PROTEIN: toll/interleukin-1 receptor domain-containing adapter protein [K05403]
  MYD88 (104071173): myeloid differentiation primary response protein MyD88 [K04729]
  CD14 (104075353): monocyte differentiation antigen CD14 [K04391]
  TLR4 (104083104): LOW QUALITY PROTEIN: toll-like receptor 4 [K10160]
  LY96 (104069114): lymphocyte antigen 96 [K05400]
  TLR5 (104072809): toll-like receptor 5 [K10168]
  IRAK4 (104077445): interleukin-1 receptor-associated kinase 4 [K04733; EC 2.7.11.1]
  TRAF6 (104070053): TNF receptor-associated factor 6 isoform X1 [K03175; EC 2.3.2.27]
  TAB1 (104075678): TGF-beta-activated kinase 1 and MAP3K7-binding protein 1 [K04403]
  TAB2 (104083593): LOW QUALITY PROTEIN: TGF-beta-activated kinase 1 and MAP3K7-binding protein 2 [K04404]
  TAB3 (104077419): TGF-beta-activated kinase 1 and MAP3K7-binding protein 3 [K12793]
  CHUK (104069270): inhibitor of nuclear factor kappa-B kinase subunit alpha [K04467; EC 2.7.11.10]
  104069132: inhibitor of nuclear factor kappa-B kinase subunit beta-like [K07209; EC 2.7.11.10]
  NFKBIA (104079425): NF-kappa-B inhibitor alpha [K04734]
  NFKB1 (104077988): nuclear factor NF-kappa-B p105 subunit [K02580]
  NOD1 (104080365): nucleotide-binding oligomerization domain-containing protein 1 [K08727]
  HSP90AB1 (104074664): heat shock protein HSP 90-beta isoform X1 [K04079]
  HSP90AA1 (104080193): heat shock protein HSP 90-alpha isoform X1 [K04079]
  HSP90B1 (104069919): endoplasmin [K09487]
  RIPK2 (104070825): receptor-interacting serine/threonine-protein kinase 2 [K08846; EC 2.7.11.1]
  104079004: receptor-interacting serine/threonine-protein kinase 2-like [K08846; EC 2.7.11.1]
  CSE1L (104069794): exportin-2 isoform X1 [K18423]
  KPNA4 (104070132): importin subunit alpha-3 [K23583]
  KPNA3 (104070550): importin subunit alpha-4 [K23583]
  RPS3 (104083606): 40S ribosomal protein S3 isoform X1 [K02985]
  104073353: GTPase HRas [K02833]
  RAF1 (104082216): RAF proto-oncogene serine/threonine-protein kinase isoform X1 [K04366; EC 2.7.11.1]
  MAP2K1 (104081857): dual specificity mitogen-activated protein kinase kinase 1 [K04368; EC 2.7.12.2]
  MAP2K2 (104074202): dual specificity mitogen-activated protein kinase kinase 2 [K04369; EC 2.7.12.2]
  104077072: mitogen-activated protein kinase 1 [K04371; EC 2.7.11.24]
  MAP2K3 (104081195): dual specificity mitogen-activated protein kinase kinase 3 [K04432; EC 2.7.12.2]
  MAP2K6 (104078859): dual specificity mitogen-activated protein kinase kinase 6 [K04433; EC 2.7.12.2]
  104069378: mitogen-activated protein kinase 12-like [K04441; EC 2.7.11.24]
  MAPK14 (104071175): mitogen-activated protein kinase 14 [K04441; EC 2.7.11.24]
  104071309: mitogen-activated protein kinase 11-like [K04441; EC 2.7.11.24]
  MAPK13 (104082925): mitogen-activated protein kinase 13 [K04441; EC 2.7.11.24]
  MAP2K4 (104084021): dual specificity mitogen-activated protein kinase kinase 4 [K04430; EC 2.7.12.2]
  MAPK8 (104075665): mitogen-activated protein kinase 8 [K04440; EC 2.7.11.24]
  MAPK9 (104080968): mitogen-activated protein kinase 9 isoform X1 [K04440; EC 2.7.11.24]
  JUN (104072374): transcription factor AP-1 [K04448]
  104075014: interleukin-1 receptor antagonist protein-like [K04519]
  IL6 (104076983): interleukin-6 [K05405]
  104071183: interleukin-8-like [K10030]
  104071853: interleukin-8 [K10030]
  104079779: interleukin-8-like [K10030]
  104080844: interleukin-8-like [K10030]
  CTNNB1 (104083750): catenin beta-1 [K02105]
  TCF7L2 (104083847): transcription factor 7-like 2 [K04491]
  104083813: LOW QUALITY PROTEIN: lymphoid enhancer-binding factor 1-like [K04492]
  FBXO22 (104081603): F-box only protein 22 [K10302]
  SKP1 (104071429): S-phase kinase-associated protein 1 [K03094]
  104078328: tumor necrosis factor receptor superfamily member 1A-like [K03158]
  TRAF2 (104083588): TNF receptor-associated factor 2 [K03173; EC 2.3.2.27]
  TRADD (104075788): tumor necrosis factor receptor type 1-associated DEATH domain protein [K03171]
  104070819: inhibitor of apoptosis protein [K16060]
  RIPK1 (104078528): receptor-interacting serine/threonine-protein kinase 1 [K02861; EC 2.7.11.1]
  GAPDH (104083629): glyceraldehyde-3-phosphate dehydrogenase [K00134; EC 1.2.1.12]
  104071065: LOW QUALITY PROTEIN: tumor necrosis factor ligand superfamily member 10-like [K04721]
  104076004: tumor necrosis factor receptor superfamily member 10B-like [K04722]
  FADD (104080225): FAS-associated death domain protein [K02373]
  104082182: caspase-8-like [K04398; EC 3.4.22.61]
  BAK1 (104078543): bcl-2 homologous antagonist/killer [K14021]
  104069639: cytochrome c, somatic [K08738]
  104071942: cytochrome c [K08738]
  BCL2 (104074711): apoptosis regulator Bcl-2 [K02161]
  CASP3 (104072785): caspase-3 [K02187; EC 3.4.22.56]
  104073943: caspase-3-like [K04397; EC 3.4.22.60]
  CASP7 (104078557): caspase-7 [K04397; EC 3.4.22.60]
  104074389: LOW QUALITY PROTEIN: rho-related GTP-binding protein RhoB-like [K07856]
  RHOH (104084009): rho-related GTP-binding protein RhoH [K07873]
  AKT1 (104074501): RAC-alpha serine/threonine-protein kinase [K04456; EC 2.7.11.1]
  AKT2 (104084193): RAC-beta serine/threonine-protein kinase [K04456; EC 2.7.11.1]
  MLKL (104082163): mixed lineage kinase domain-like protein [K08849; EC 2.7.11.1]
  TXN (104073497): thioredoxin [K03671]
  104075256: caspase-1-like [K01370; EC 3.4.22.36]
  IL18 (104071435): interleukin-18 isoform X1 [K05482]

This pathway is Salmonella infection - Fulmarus glacialis (Northern fulmar).
KEGG pathway fga05132
Class: Human Diseases > Infectious disease: bacterial
